Organism: Marchantia polymorpha
Source: MapMan bin assignment (MapMan store resource 538)

Genes assigned to this bin (1):
- mapoly0108s0028

MapMan bin: Protein biosynthesis > translation initiation > Pre-Initiation Complex (PIC) module > eIF3 mRNA-to-PIC binding complex > component eIF3b
Identifier: 17.3.1.3.2
Parent bin: Protein biosynthesis > translation initiation > Pre-Initiation Complex (PIC) module > eIF3 mRNA-to-PIC binding complex
